Lelliottia_amnigena_S28_bc28__testmultiplegenomes_RAST_fbamodel_SEED_model (TheMEMOLab/SalmonMicrobialGenomeAtlas_SMGA): Valine, leucine and isoleucine degradation
Organism: Lelliottia amnigena
7 reactions and 6 genes.
The model file names no subsystems; reactions are grouped by the subsystem or pathway that their identifiers have in BiGG, VMH, KEGG or MetaCyc, so a group may be only a fragment of its pathway.

reaction | equation | compartment | EC | gene rule | PMID
rxn02933_c0: (2S,3S)-3-hydroxy-2-methylbutanoyl-CoA:NAD+ oxidoreductase | NAD + 2-methyl-3-hydroxy-butyryl-CoA <-> NADH + H+ + 2-Methylacetoacetyl-CoA | cytosol_0 | 1.1.1.178, 1.1.1.35 | Lelliottia_amnigena_S28_bc28__testmultiplegenomes.RAST.CDS.2534 or Lelliottia_amnigena_S28_bc28__testmultiplegenomes.RAST.CDS.3723 | -
rxn00676_c0: acetyl CoA propanoyl CoA 2 C acetyltransferase | Acetyl-CoA + Propionyl-CoA <-> CoA + 2-Methylacetoacetyl-CoA | cytosol_0 | 2.3.1.16, 2.3.1.9 | Lelliottia_amnigena_S28_bc28__testmultiplegenomes.RAST.CDS.2533 or Lelliottia_amnigena_S28_bc28__testmultiplegenomes.RAST.CDS.3722 or Lelliottia_amnigena_S28_bc28__testmultiplegenomes.RAST.CDS.3721 | -
rxn01575_c0: L-Isoleucine:2-oxoglutarate aminotransferase | 2-Oxoglutarate + L-Isoleucine <-> L-Glutamate + 3MOP | cytosol_0 | 2.6.1.42 | Lelliottia_amnigena_S28_bc28__testmultiplegenomes.RAST.CDS.2463 | -
rxn00903_c0: L-Valine:2-oxoglutarate aminotransferase | 2-Oxoglutarate + L-Valine <-> L-Glutamate + 3-Methyl-2-oxobutanoate | cytosol_0 | 2.6.1.42, 2.6.1.6 | Lelliottia_amnigena_S28_bc28__testmultiplegenomes.RAST.CDS.2463 | -
rxn00806_c0: L-Leucine:2-oxoglutarate aminotransferase | 2-Oxoglutarate + L-Leucine <-> L-Glutamate + 4MOP | cytosol_0 | 2.6.1.42, 2.6.1.6, 2.6.1.67 | Lelliottia_amnigena_S28_bc28__testmultiplegenomes.RAST.CDS.2463 | -
rxn02949_c0: (S)-3-Hydroxyisobutyryl-CoA hydro-lyase | H2O + Methacrylyl-CoA <-> (S)-3-Hydroxyisobutyryl-CoA | cytosol_0 | 4.2.1.17 | Lelliottia_amnigena_S28_bc28__testmultiplegenomes.RAST.CDS.2534 or Lelliottia_amnigena_S28_bc28__testmultiplegenomes.RAST.CDS.3723 | -
rxn02934_c0: (2S,3S)-3-Hydroxy-2-methylbutanoyl-CoA hydro-liase | 2-methyl-3-hydroxy-butyryl-CoA <-> H2O + Tiglyl-CoA | cytosol_0 | 4.2.1.17 | Lelliottia_amnigena_S28_bc28__testmultiplegenomes.RAST.CDS.2534 or Lelliottia_amnigena_S28_bc28__testmultiplegenomes.RAST.CDS.3723 | -